One subsystem of EMBL GEMs Spiroplasma cantharicola CC 1, a genome-scale metabolic model of Spiroplasma cantharicola CC 1: 5 reactions.
The model file names no subsystems; reactions are grouped by the subsystem or pathway that their identifiers have in BiGG, VMH, KEGG or MetaCyc, so a group may be only a fragment of its pathway.

- 3 H+ + Malonyl-[acyl-carrier protein] + Myristoyl-ACP (n-C14:0ACP) + 2 Nicotinamide adenine dinucleotide phosphate - reduced -> Acyl carrier protein + CO2 + H2O + 2 Nicotinamide adenine dinucleotide phosphate + Palmitoyl-ACP (n-C16:0ACP) in the cytosol. Fatty acid biosynthesis (n-C16:0), no gene assigned.
- 3 H+ + Malonyl-[acyl-carrier protein] + 2 Nicotinamide adenine dinucleotide phosphate - reduced + Palmitoyl-ACP (n-C16:0ACP) -> Acyl carrier protein + CO2 + H2O + 2 Nicotinamide adenine dinucleotide phosphate + Octadecanoyl-ACP (n-C18:0ACP) in the cytosol. Fatty acid biosynthesis (n-C18:0), no gene assigned.
- 3 H+ + Malonyl-[acyl-carrier protein] + 2 Nicotinamide adenine dinucleotide phosphate - reduced + Octadecanoyl-ACP (n-C18:0ACP) -> Acyl carrier protein + CO2 + H2O + 2 Nicotinamide adenine dinucleotide phosphate + Eicosanoyl-ACP (n-C20:0) in the cytosol. Fatty acid biosynthesis (n-C20:0), no gene assigned.
- 2 H+ + Malonyl-[acyl-carrier protein] + Nicotinamide adenine dinucleotide phosphate - reduced + Palmitoyl-ACP (n-C16:0ACP) -> Acyl carrier protein + CO2 + H2O + Nicotinamide adenine dinucleotide phosphate + Cis-octadec-11-enoyl-[acyl-carrier protein] (n-C18:1) in the cytosol. Fatty acid biosynthesis (n-C18:1), no gene assigned.
- 2 H+ + Malonyl-[acyl-carrier protein] + Myristoyl-ACP (n-C14:0ACP) + Nicotinamide adenine dinucleotide phosphate - reduced -> Acyl carrier protein + CO2 + H2O + Cis-hexadec-9-enoyl-[acyl-carrier protein] (n-C16:1) + Nicotinamide adenine dinucleotide phosphate in the cytosol. Fatty acid biosynthesis (n-C16:1), no gene assigned.

Subsystem: Fatty acid synthesis